Organism: Actinidia chinensis
Source: PlantRegMap
Method: promoter scan with the factor's binding motif, no further support

Genes with the motif in their promoter (1302):
Achn004921, Achn076461, Achn173581, Achn123301, Achn020441, Achn300601, Achn014221, Achn302011, Achn009171, Achn212041, Achn178281, Achn175371, Achn024211, Achn317701, Achn286661, Achn167811, Achn309771, Achn099401, Achn060161, Achn316331, Achn305161, Achn264721, Achn057701, Achn103131, Achn336081,
Achn084181, Achn381501, Achn309271, Achn013791, Achn084491, Achn318521, Achn317651, Achn083211, Achn342311, Achn228891, Achn242491, Achn224381, Achn053661, Achn123441, Achn010871, Achn210541, Achn050791, Achn390711, Achn152461, Achn053581, Achn020481, Achn064251, Achn319151, Achn377391, Achn289191,
Achn274441, Achn166151, Achn238481, Achn369101, Achn126261, Achn268531, Achn247531, Achn118071, Achn266361, Achn055691, Achn023801, Achn275501, Achn291401, Achn193331, Achn070641, Achn255591, Achn078181, Achn221311, Achn256001, Achn016891, Achn109541, Achn131271, Achn109791, Achn112581, Achn333981,
Achn380081, Achn265341, Achn319451, Achn208461, Achn123421, Achn259661, Achn072751, Achn149041, Achn075241, Achn146281, Achn103111, Achn040211, Achn128401, Achn250961, Achn322971, Achn338661, Achn087011, Achn150681, Achn301271, Achn204941, Achn285781, Achn265411, Achn242251, Achn062311, Achn335071,
Achn159161, Achn046481, Achn182951, Achn031091, Achn123981, Achn312151, Achn133961, Achn244971, Achn044211, Achn239891, Achn224711, Achn077601, Achn191221, Achn383191, Achn343321, Achn389401, Achn311991, Achn276171, Achn084241, Achn054701, Achn261511, Achn125001, Achn225051, Achn333551, Achn109371,
Achn154401, Achn338401, Achn208311, Achn302561, Achn201341, Achn265811, Achn157521, Achn004731, Achn007491, Achn231971, Achn068961, Achn346991, Achn314121, Achn034571, Achn035921, Achn324771, Achn026421, Achn380531, Achn204511, Achn149031, Achn338711, Achn055781, Achn196251, Achn185951, Achn353151,
Achn065131, Achn368371, Achn346231, Achn019211, Achn110071, Achn015551, Achn184961, Achn185511, Achn336641, Achn205211, Achn323541, Achn017271, Achn366781, Achn311861, Achn299431, Achn285921, Achn353961, Achn194211, Achn354851, Achn128971, Achn098241, Achn061851, Achn377581, Achn138891, Achn148361,
Achn291651, Achn324821, Achn142051, Achn325311, Achn390491, Achn066361, Achn175791, Achn132301, Achn349281, Achn278131, Achn370261, Achn034771, Achn186591, Achn294331, Achn161961, Achn384381, Achn268921, Achn336391, Achn361411, Achn133821, Achn301341, Achn307011, Achn146761, Achn239651, Achn013301,
Achn185261, Achn324651, Achn038541, Achn154361, Achn042891, Achn380351, Achn115131, Achn347091, Achn155871, Achn269441, Achn154981, Achn261091, Achn270721, Achn179671, Achn015721, Achn105881, Achn338991, Achn092421, Achn278271, Achn298451, Achn260081, Achn234091, Achn387131, Achn172591, Achn007741,
Achn269221, Achn222321, Achn051721, Achn038421, Achn023281, Achn331951, Achn101661, Achn057911, Achn010311, Achn039881, Achn111011, Achn201001, Achn286741, Achn374561, Achn150711, Achn287041, Achn237571, Achn190501, Achn156241, Achn029861, Achn108701, Achn022491, Achn102351, Achn024741, Achn036731,
Achn283221, Achn147101, Achn133281, Achn016221, Achn181941, Achn375621, Achn259641, Achn335311, Achn388131, Achn355661, Achn045181, Achn211631, Achn380091, Achn241821, Achn218761, Achn052081, Achn321231, Achn159991, Achn150281, Achn268381, Achn332061, Achn321111, Achn180751, Achn365621, Achn017821,
Achn310501, Achn020871, Achn275041, Achn383491, Achn009881, Achn050731, Achn244181, Achn391141, Achn227461, Achn154631, Achn262601, Achn337901, Achn136441, Achn150601, Achn336601, Achn105391, Achn239921, Achn081161, Achn211181, Achn106461, Achn214181, Achn205201, Achn197621, Achn343961, Achn080231,
Achn000581, Achn242461, Achn245271, Achn210561, Achn106491, Achn057111, Achn281191, Achn343651, Achn068651, Achn184301, Achn089051, Achn205771, Achn235291, Achn110741, Achn063821, Achn216561, Achn188021, Achn245251, Achn028781, Achn259231, Achn381901, Achn239021, Achn018311, Achn379771, Achn177921,
Achn006901, Achn386861, Achn288471, Achn237071, Achn033241, Achn025531, Achn141541, Achn304381, Achn243001, Achn182771, Achn386321, Achn190841, Achn038971, Achn256421, Achn237701, Achn307151, Achn349261, Achn296721, Achn214891, Achn309311, Achn108711, Achn222051, Achn074971, Achn072831, Achn353711,
Achn303601, Achn376421, Achn199251, Achn345381, Achn136221, Achn237381, Achn137371, Achn390931, Achn119341, Achn172881, Achn214411, Achn377151, Achn351251, Achn063421, Achn267051, Achn193031, Achn017791, Achn024681, Achn028881, Achn232441, Achn104211, Achn224231, Achn240061, Achn342971, Achn117511,
Achn108341, Achn341371, Achn056551, Achn043451, Achn236351, Achn289861, Achn032631, Achn222941, Achn332761, Achn260871, Achn233561, Achn069831, Achn195741, Achn106381, Achn130381, Achn118201, Achn061291, Achn101201, Achn305151, Achn264951, Achn380781, Achn055471, Achn359631, Achn120091, Achn270551,
Achn069711, Achn082461, Achn161071, Achn384111, Achn391161, Achn026781, Achn034901, Achn024941, Achn254171, Achn061051, Achn358141, Achn036341, Achn266991, Achn159911, Achn261071, Achn051141, Achn109261, Achn284221, Achn332271, Achn232621, Achn067621, Achn281991, Achn326591, Achn362401, Achn163921,
Achn177971, Achn341621, Achn271911, Achn104811, Achn159291, Achn023861, Achn307351, Achn254461, Achn389881, Achn268831, Achn238671, Achn304391, Achn295311, Achn349691, Achn157811, Achn118411, Achn214881, Achn381931, Achn275311, Achn178621, Achn335951, Achn231311, Achn029841, Achn361141, Achn015031,
Achn332771, Achn350091, Achn042261, Achn061171, Achn381071, Achn156311, Achn023371, Achn297151, Achn158011, Achn373511, Achn368341, Achn272561, Achn073261, Achn387151, Achn252451, Achn036291, Achn200071, Achn316031, Achn173081, Achn158931, Achn321361, Achn357741, Achn122711, Achn312311, Achn333571,
Achn095801, Achn377231, Achn107321, Achn070421, Achn319371, Achn241211, Achn193081, Achn376181, Achn093991, Achn152691, Achn296411, Achn187631, Achn010141, Achn378171, Achn391131, Achn159601, Achn249051, Achn058191, Achn003821, Achn309551, Achn189961, Achn186401, Achn103601, Achn239911, Achn194821,
Achn083751, Achn102621, Achn077491, Achn047901, Achn189511, Achn013201, Achn304821, Achn248511, Achn193991, Achn292461, Achn329811, Achn022981, Achn312211, Achn157241, Achn162831, Achn270241, Achn231651, Achn348691, Achn241431, Achn273131, Achn194411, Achn057561, Achn002641, Achn267281, Achn267331,
Achn359461, Achn020241, Achn038841, Achn014851, Achn359551, Achn245141, Achn091591, Achn022861, Achn155761, Achn328791, Achn128071, Achn062281, Achn164271, Achn369421, Achn066771, Achn053601, Achn279371, Achn017621, Achn101681, Achn307891, Achn038121, Achn198771, Achn080471, Achn384691, Achn383421,
Achn093961, Achn000971, Achn257841, Achn077301, Achn287311, Achn329491, Achn385361, Achn210181, Achn306651, Achn252291, Achn337581, Achn335941, Achn172151, Achn207671, Achn126751, Achn377431, Achn248951, Achn299501, Achn224151, Achn209371, Achn301231, Achn180121, Achn239741, Achn317551, Achn015601,
Achn226881, Achn097801, Achn271941, Achn312431, Achn331451, Achn052491, Achn188971, Achn015801, Achn249231, Achn121781, Achn379591, Achn390351, Achn152331, Achn192891, Achn341951, Achn007691, Achn144831, Achn247091, Achn224581, Achn026851, Achn363701, Achn373751, Achn302451, Achn363841, Achn278701,
Achn334771, Achn270771, Achn249481, Achn051851, Achn360641, Achn016861, Achn356941, Achn232871, Achn119091, Achn191881, Achn059291, Achn046341, Achn175381, Achn054111, Achn196451, Achn173981, Achn174291, Achn016541, Achn141811, Achn195731, Achn147411, Achn363881, Achn203031, Achn212201, Achn157631,
Achn351951, Achn116471, Achn212231, Achn342861, Achn190271, Achn150541, Achn070451, Achn146401, Achn141101, Achn093441, Achn228491, Achn378641, Achn080781, Achn023491, Achn356401, Achn375131, Achn034991, Achn370221, Achn313861, Achn111301, Achn012741, Achn173951, Achn217321, Achn378601, Achn345021,
Achn213311, Achn100961, Achn155671, Achn012851, Achn387771, Achn259631, Achn353761, Achn184531, Achn151441, Achn023331, Achn135971, Achn204051, Achn144671, Achn350471, Achn107801, Achn292161, Achn154191, Achn081991, Achn181131, Achn178411, Achn238611, Achn165761, Achn075101, Achn172861, Achn122331,
Achn387791, Achn293061, Achn232551, Achn055721, Achn331211, Achn385651, Achn148691, Achn319481, Achn318331, Achn385061, Achn316201, Achn276551, Achn382961, Achn261841, Achn057661, Achn047231, Achn012921, Achn160631, Achn256801, Achn377661, Achn052411, Achn226521, Achn030541, Achn316121, Achn116681,
Achn169031, Achn114591, Achn152341, Achn344001, Achn377501, Achn340711, Achn043221, Achn084811, Achn302851, Achn142921, Achn165741, Achn281311, Achn230941, Achn000401, Achn152701, Achn049911, Achn129011, Achn347311, Achn222081, Achn189711, Achn165661, Achn094891, Achn125161, Achn204331, Achn273591,
Achn229151, Achn133541, Achn173381, Achn358931, Achn199041, Achn136321, Achn325431, Achn211161, Achn279951, Achn025741, Achn233551, Achn313061, Achn357331, Achn237251, Achn060851, Achn105901, Achn018781, Achn024651, Achn254781, Achn048711, Achn355531, Achn327821, Achn081731, Achn140611, Achn171341,
Achn310471, Achn093851, Achn241041, Achn123231, Achn054241, Achn273151, Achn216551, Achn017511, Achn297881, Achn174031, Achn125391, Achn247141, Achn247671, Achn236491, Achn003971, Achn092171, Achn196601, Achn111051, Achn139051, Achn105101, Achn156641, Achn115271, Achn111401, Achn175751, Achn037141,
Achn052021, Achn366121, Achn267711, Achn051331, Achn203221, Achn313581, Achn332121, Achn332611, Achn180531, Achn179401, Achn116091, Achn221841, Achn250821, Achn255571, Achn241551, Achn095311, Achn238601, Achn020681, Achn145451, Achn101631, Achn139191, Achn115841, Achn017721, Achn284421, Achn337521,
Achn284131, Achn025031, Achn102081, Achn044821, Achn357911, Achn099431, Achn235461, Achn265791, Achn186541, Achn256741, Achn226041, Achn075611, Achn155001, Achn305341, Achn180321, Achn325851, Achn313081, Achn005321, Achn194561, Achn209821, Achn314771, Achn111321, Achn051641, Achn162031, Achn183621,
Achn278321, Achn133031, Achn166931, Achn297781, Achn110861, Achn178781, Achn199681, Achn159061, Achn241751, Achn158611, Achn238501, Achn381841, Achn379781, Achn018541, Achn358131, Achn286611, Achn251951, Achn268021, Achn294931, Achn282351, Achn249731, Achn386441, Achn307061, Achn141371, Achn069361,
Achn296361, Achn323731, Achn006391, Achn227611, Achn386051, Achn355511, Achn362301, Achn380851, Achn240711, Achn387591, Achn213331, Achn248941, Achn192341, Achn006841, Achn319531, Achn343081, Achn339671, Achn298771, Achn175461, Achn061951, Achn012391, Achn327421, Achn274381, Achn171881, Achn315841,
Achn349831, Achn168961, Achn244531, Achn338981, Achn016451, Achn002721, Achn383751, Achn328471, Achn344511, Achn222441, Achn346821, Achn084041, Achn002411, Achn127001, Achn128211, Achn107311, Achn333311, Achn288331, Achn294281, Achn282191, Achn354531, Achn314151, Achn221501, Achn122551, Achn329711,
Achn172351, Achn023441, Achn081521, Achn158831, Achn218081, Achn289411, Achn379491, Achn373301, Achn203561, Achn044961, Achn131301, Achn352851, Achn299991, Achn386101, Achn362631, Achn159371, Achn067431, Achn299151, Achn242931, Achn299101, Achn032821, Achn208711, Achn067261, Achn137681, Achn138251,
Achn193941, Achn098121, Achn004191, Achn197751, Achn187801, Achn056121, Achn075531, Achn360391, Achn070981, Achn313451, Achn204341, Achn227131, Achn337711, Achn178041, Achn226531, Achn257721, Achn092341, Achn119851, Achn328601, Achn236271, Achn243031, Achn046521, Achn382061, Achn103401, Achn069861,
Achn017001, Achn070571, Achn191431, Achn075921, Achn258921, Achn023471, Achn094121, Achn068471, Achn292891, Achn311441, Achn192981, Achn348731, Achn282801, Achn253091, Achn357571, Achn022601, Achn117421, Achn272761, Achn230441, Achn203301, Achn272831, Achn192211, Achn069281, Achn193381, Achn264961,
Achn276741, Achn202161, Achn018591, Achn186651, Achn116931, Achn335221, Achn153041, Achn137581, Achn079781, Achn270381, Achn154051, Achn351521, Achn343671, Achn277991, Achn204031, Achn073081, Achn067631, Achn006531, Achn020991, Achn252441, Achn345041, Achn069891, Achn317161, Achn020201, Achn198661,
Achn250111, Achn250611, Achn153871, Achn340381, Achn318081, Achn271401, Achn331921, Achn365041, Achn357341, Achn305721, Achn141011, Achn359931, Achn115241, Achn127391, Achn120651, Achn236931, Achn309781, Achn219961, Achn323531, Achn107111, Achn372291, Achn257461, Achn346761, Achn271951, Achn284091,
Achn069841, Achn005911, Achn049311, Achn191561, Achn039291, Achn098721, Achn164871, Achn117551, Achn308141, Achn251151, Achn269931, Achn139121, Achn247131, Achn245261, Achn046911, Achn362321, Achn109241, Achn379071, Achn369361, Achn288591, Achn082021, Achn128531, Achn208861, Achn251851, Achn255551,
Achn184651, Achn084191, Achn218911, Achn156651, Achn054721, Achn017241, Achn033401, Achn085421, Achn123141, Achn175721, Achn131691, Achn365671, Achn288111, Achn163481, Achn376731, Achn248261, Achn204891, Achn011781, Achn036981, Achn232791, Achn038401, Achn173721, Achn029371, Achn157411, Achn040971,
Achn320891, Achn215361, Achn040591, Achn141741, Achn355061, Achn077571, Achn276701, Achn131641, Achn127501, Achn213631, Achn314001, Achn045861, Achn068631, Achn214801, Achn294681, Achn232651, Achn284481, Achn124811, Achn148351, Achn119741, Achn186371, Achn330721, Achn120031, Achn016521, Achn055681,
Achn003611, Achn344781, Achn339021, Achn014431, Achn204171, Achn375561, Achn307981, Achn170501, Achn035501, Achn100691, Achn283281, Achn352951, Achn186101, Achn295061, Achn003531, Achn290721, Achn007421, Achn374411, Achn278571, Achn313171, Achn001791, Achn348181, Achn329801, Achn240171, Achn345461,
Achn340601, Achn109361, Achn142391, Achn030951, Achn289041, Achn251881, Achn046601, Achn300311, Achn221881, Achn042331, Achn290021, Achn391121, Achn260481, Achn298761, Achn201901, Achn073291, Achn348721, Achn107101, Achn123801, Achn153021, Achn381741, Achn337781, Achn390361, Achn277451, Achn345761,
Achn262121, Achn036081, Achn291111, Achn147271, Achn050311, Achn032541, Achn213091, Achn001631, Achn010061, Achn285041, Achn318251, Achn082431, Achn304761, Achn199521, Achn338861, Achn054461, Achn049981, Achn161021, Achn314691, Achn009711, Achn168381, Achn129511, Achn084791, Achn206711, Achn340691,
Achn380621, Achn333131, Achn208511, Achn370981, Achn219151, Achn066311, Achn370131, Achn351321, Achn368751, Achn189241, Achn378941, Achn267311, Achn363741, Achn130661, Achn020291, Achn184801, Achn077271, Achn207261, Achn225311, Achn339431, Achn248151, Achn236841, Achn326151, Achn141091, Achn059731,
Achn024161, Achn261451, Achn064661, Achn267751, Achn191741, Achn014981, Achn335731, Achn297491, Achn183211, Achn122221, Achn318111, Achn023821, Achn225411, Achn297081, Achn250591, Achn213891, Achn378201, Achn114101, Achn032031, Achn195911, Achn140191, Achn347691, Achn018631, Achn234371, Achn249831,
Achn358571, Achn282321, Achn111381, Achn038701, Achn137261, Achn023711, Achn371421, Achn094191, Achn178381, Achn140141, Achn048971, Achn078731, Achn141001, Achn315491, Achn222631, Achn034501, Achn164221, Achn118941, Achn183061, Achn261061, Achn087431, Achn286491, Achn049351, Achn158271, Achn189231,
Achn345991, Achn328991, Achn246551, Achn302151, Achn173801, Achn339001, Achn231281, Achn278101, Achn135501, Achn246761, Achn344261, Achn236671, Achn141801, Achn215911, Achn347751, Achn102791, Achn288761, Achn221631, Achn361531, Achn231871, Achn085591, Achn311131, Achn233211, Achn107921, Achn168971,
Achn102771, Achn059081, Achn283421, Achn363001, Achn305021, Achn330471, Achn314071, Achn036961, Achn333261, Achn056341, Achn146301, Achn224141, Achn134501, Achn082141, Achn062981, Achn145771, Achn124961, Achn347701, Achn070691, Achn318951, Achn225101, Achn141251, Achn268011, Achn062961, Achn177151,
Achn033941, Achn317181

Regulon: Achn225571 targets
